Gut microbiome atlas model msp_1326: Citrate cycle (TCA cycle)
Organism: unclassified Mitsuokella (metagenomic species pangenome msp_1326)
5 reactions.
The model file names no subsystems; reactions are grouped by the subsystem or pathway that their identifiers have in BiGG, VMH, KEGG or MetaCyc, so a group may be only a fragment of its pathway.

1. Pyruvate:carbon-dioxide ligase (ADP-forming) (rxn00250), EC 6.4.1.1
   ATP + Pyruvate + H2CO3 <-> ADP + Phosphate + Oxaloacetate + H+  (cytosol)

2. Succinate:CoA ligase (ADP-forming) (rxn00285), EC 6.2.1.4, 6.2.1.5
   ATP + CoA + Succinate <-> ADP + Phosphate + Succinyl-CoA  (cytosol)

3. (S)-Malate hydro-lyase (rxn00799), EC 4.2.1.2
   L-Malate <-> H2O + Fumarate  (cytosol)

4. Succinate:ubiquinone oxidoreductase (rxn06109), EC 1.3.5.1
   Succinate + Q <-> Fumarate + QH2  (cytosol)

5. 2-oxoglutarate:ferredoxin oxidoreductase (decarboxylating) (rxn14048), EC 1.2.7.3
   CoA + 2-Oxoglutarate + 2 Oxidizedferredoxin -> CO2 + 2 H+ + Succinyl-CoA + 2 Reducedferredoxin  (cytosol)